Organism: Secale cereale
Source: MapMan bin assignment (PLAZA 5.0)

Genes assigned to this bin (1):
- GWHGASIY015774

MapMan bin: RNA processing > RNA surveillance > exosome complex > associated co-factor activities > poly(A) RNA polymerase (TRF4)
Identifier: 16.4.1.2.5
Parent bin: RNA processing > RNA surveillance > exosome complex > associated co-factor activities
